Cell Envelope Biosynthesis in Corynebacterium freneyi DNF00450
Subsystem of EMBL GEMs Corynebacterium freneyi DNF00450, a genome-scale metabolic model of Corynebacterium freneyi DNF00450. It holds 64 reactions and 31 genes.
The model file names no subsystems; reactions are grouped by the subsystem or pathway that their identifiers have in BiGG, VMH, KEGG or MetaCyc, so a group may be only a fragment of its pathway.

reaction | equation | compartment | EC | gene rule | PMID
D-alanine-D-alanine ligase (reversible) | 2 D-Alanine + ATP <-> ADP + D-Alanyl-D-alanine + H+ + Phosphate | cytosol | 6.3.2.4 | WP_035122146.1 | -
UDP-N-acetylmuramoyl-L-alanyl-D-glutamyl-meso-2,6-diaminopimeloyl-D-alanyl-D-alanine synthetase | D-Alanyl-D-alanine + ATP + UDP-N-acetylmuramoyl-L-alanyl-D-gamma-glutamyl-meso-2,6-diaminopimelate -> ADP + H+ + Phosphate + UDP-N-acetylmuramoyl-L-alanyl-D-glutamyl-meso-2,6-diaminopimeloyl-D-alanyl-D-alanine | cytosol | 6.3.2.10 | WP_035124147.1 | -
Phospho-N-acetylmuramoyl-pentapeptide-transferase (meso-2,6-diaminopimelate) | Undecaprenyl phosphate + UDP-N-acetylmuramoyl-L-alanyl-D-glutamyl-meso-2,6-diaminopimeloyl-D-alanyl-D-alanine -> Undecaprenyl-diphospho-N-acetylmuramoyl-L-alanyl-D-glutamyl-meso-2,6-diaminopimeloyl-D-alanyl-D-alanine + UMP | cytosol | 2.7.8.13 | WP_035124145.1 | -
UDP-N-acetylglucosamine-N-acetylmuramyl-(pentapeptide)pyrophosphoryl-undecaprenol N-acetylglucosamine transferase | UDP-N-acetyl-D-glucosamine + Undecaprenyl-diphospho-N-acetylmuramoyl-L-alanyl-D-glutamyl-meso-2,6-diaminopimeloyl-D-alanyl-D-alanine -> H+ + Undecaprenyl-diphospho-N-acetylmuramoyl-(N-acetylglucosamine)-L-ala-D-glu-meso-2,6-diaminopimeloyl-D-ala-D-ala + UDP | cytosol | 2.4.1.227 | WP_035124171.1 | -
Fatty-acid-CoA ligase (decanoate transport via vectoral Co-A coupling) | ATP [cytosol] + CoA [cytosol] + Decanoate (n-C10:0) [periplasm] + H+ [periplasm] -> AMP [cytosol] + Decanoyl-CoA (n-C10:0CoA) [cytosol] + H+ [cytosol] + Diphosphate [cytosol] | several | - | WP_035123095.1 or WP_035123364.1 or WP_052054165.1 | -
Fatty-acid-CoA thioesterase (decanoate) | Decanoyl-CoA (n-C10:0CoA) + H2O -> CoA + Decanoate (n-C10:0) + H+ | cytosol | 3.1.2.2 | - | -
Acyl-[acyl-carrier-protein] synthetase  (n-C10:0) | Acyl carrier protein + ATP + Decanoate (n-C10:0) -> AMP + Decanoyl-ACP (n-C10:0ACP) + Diphosphate | cytosol | 6.2.1.20 | WP_035123037.1 | -
3-oxoacyl-[acyl-carrier-protein] synthase (n-C12:0) | Decanoyl-ACP (n-C10:0ACP) + H+ + Malonyl-[acyl-carrier protein] -> 3-Oxododecanoyl-[acyl-carrier protein] + Acyl carrier protein + CO2 | cytosol | 2.3.1.86 | - | -
3-oxoacyl-[acyl-carrier-protein] reductase (n-C12:0) | 3-Oxododecanoyl-[acyl-carrier protein] + H+ + NADPH <-> (R)-3-Hydroxydodecanoyl-[acyl-carrier protein] + NADP+ | cytosol | 2.3.1.86 | WP_035122798.1 | -
Acyl-[acyl-carrier-protein] synthetase (n-C14:0) | Acyl carrier protein + ATP + Tetradecanoate (n-C14:0) -> AMP + Myristoyl-ACP (n-C14:0ACP) + Diphosphate | cytosol | 6.2.1.20 | WP_035123037.1 | -
Acyl-[acyl-carrier-protein] synthetase  (n-C14:1) | Acyl carrier protein + ATP + Tetradecenoate (n-C14:1) -> AMP + Diphosphate + Cis-tetradec-7-enoyl-[acyl-carrier protein] (n-C14:1) | cytosol | 6.2.1.20 | WP_035123037.1 | -
Acyl-[acyl-carrier-protein] synthetase  (n-C16:0) | Acyl carrier protein + ATP + Hexadecanoate (n-C16:0) -> AMP + Palmitoyl-ACP (n-C16:0ACP) + Diphosphate | cytosol | 6.2.1.20 | WP_035123037.1 | -
Acyl-[acyl-carrier-protein] synthetase  (n-C16:1) | Acyl carrier protein + ATP + Hexadecenoate (n-C16:1) -> AMP + Cis-hexadec-9-enoyl-[acyl-carrier protein] (n-C16:1) + Diphosphate | cytosol | - | WP_035123037.1 | -
Acyl-[acyl-carrier-protein] synthetase  (n-C18:1) | Acyl carrier protein + ATP + Octadecenoate (n-C18:1) -> AMP + Cis-octadec-11-enoyl-[acyl-carrier protein] (n-C18:1) + Diphosphate | cytosol | - | WP_035123037.1 | -
Acyl-[acyl-carrier-protein] synthetase  (n-C18:0) | Acyl carrier protein + ATP + Octadecanoate (n-C18:0) -> AMP + Octadecanoyl-ACP (n-C18:0ACP) + Diphosphate | cytosol | 6.2.1.20 | WP_035123037.1 | -
Acyl-[acyl-carrier-protein] synthetase  (n-C12:0) | Acyl carrier protein + ATP + Dodecanoate (n-C12:0) -> AMP + Dodecanoyl-ACP (n-C12:0ACP) + Diphosphate | cytosol | 6.2.1. | WP_035123037.1 | -
Fatty-acid-CoA ligase (dodecanoate transport via vectoral Co-A coupling) | ATP [cytosol] + CoA [cytosol] + Dodecanoate (n-C12:0) [periplasm] + H+ [periplasm] -> AMP [cytosol] + Dodecanoyl-CoA (n-C12:0CoA) [cytosol] + H+ [cytosol] + Diphosphate [cytosol] | several | - | WP_035123095.1 or WP_035123364.1 or WP_052054165.1 | -
Fatty-acid-CoA ligase (tetradecanoate transport via vectoral Co-A coupling) | ATP [cytosol] + CoA [cytosol] + H+ [periplasm] + Tetradecanoate (n-C14:0) [periplasm] -> AMP [cytosol] + H+ [cytosol] + Diphosphate [cytosol] + Tetradecanoyl-CoA (n-C14:0CoA) [cytosol] | several | - | WP_035123095.1 or WP_035123364.1 or WP_052054165.1 | -
Fatty-acid-CoA thioesterase (tetradecanoate) | H2O + Tetradecanoyl-CoA (n-C14:0CoA) -> CoA + H+ + Tetradecanoate (n-C14:0) | cytosol | 3.1.2.2 | WP_052054316.1 | -
Fatty-acid-CoA ligase (tetradecenoate transport via vectoral Co-A coupling) | ATP [cytosol] + CoA [cytosol] + H+ [periplasm] + Tetradecenoate (n-C14:1) [periplasm] -> AMP [cytosol] + H+ [cytosol] + Diphosphate [cytosol] + Tetradecenoyl-CoA (n-C14:1CoA) [cytosol] | several | - | WP_035123095.1 or WP_035123364.1 or WP_052054165.1 | -
Fatty-acid-CoA thioesterase (tetradecenoate) | H2O + Tetradecenoyl-CoA (n-C14:1CoA) -> CoA + H+ + Tetradecenoate (n-C14:1) | cytosol | - | - | -
Fatty-acid-CoA ligase (hexadecanoate transport via vectoral Co-A coupling) | ATP [cytosol] + CoA [cytosol] + H+ [periplasm] + Hexadecanoate (n-C16:0) [periplasm] -> AMP [cytosol] + H+ [cytosol] + Palmitoyl-CoA (n-C16:0CoA) [cytosol] + Diphosphate [cytosol] | several | - | WP_035123095.1 or WP_035123364.1 or WP_052054165.1 | -
Fatty-acid-CoA thioesterase (hexadecanoate) | H2O + Palmitoyl-CoA (n-C16:0CoA) -> CoA + H+ + Hexadecanoate (n-C16:0) | cytosol | 3.1.2.22 | WP_052054316.1 | -
Fatty-acid-CoA ligase (hexadecenoate transport via vectoral Co-A coupling) | ATP [cytosol] + CoA [cytosol] + H+ [periplasm] + Hexadecenoate (n-C16:1) [periplasm] -> AMP [cytosol] + H+ [cytosol] + Hexadecenoyl-CoA (n-C16:1CoA) [cytosol] + Diphosphate [cytosol] | several | - | WP_035123095.1 or WP_035123364.1 or WP_052054165.1 | -
Fatty-acid-CoA thioesterase (hexadecenoate) | H2O + Hexadecenoyl-CoA (n-C16:1CoA) -> CoA + H+ + Hexadecenoate (n-C16:1) | cytosol | - | WP_052054316.1 | -
Fatty-acid-CoA ligase (octadecanoate transport via vectoral Co-A coupling) | ATP [cytosol] + CoA [cytosol] + H+ [periplasm] + Octadecanoate (n-C18:0) [periplasm] -> AMP [cytosol] + H+ [cytosol] + Diphosphate [cytosol] + Stearoyl-CoA (n-C18:0CoA) [cytosol] | several | - | WP_035123095.1 or WP_035123364.1 or WP_052054165.1 | -
Fatty-acid-CoA thioesterase (octadecanoate) | H2O + Stearoyl-CoA (n-C18:0CoA) -> CoA + H+ + Octadecanoate (n-C18:0) | cytosol | 3.1.2.2 | - | -
Fatty-acid-CoA ligase (octadecenoate transport via vectoral Co-A coupling) | ATP [cytosol] + CoA [cytosol] + H+ [periplasm] + Octadecenoate (n-C18:1) [periplasm] -> AMP [cytosol] + H+ [cytosol] + Octadecenoyl-CoA (n-C18:1CoA) [cytosol] + Diphosphate [cytosol] | several | - | WP_035123095.1 or WP_035123364.1 or WP_052054165.1 | -
Fatty-acid-CoA ligase (hexanoate transport via vectoral Co-A coupling) | ATP [cytosol] + CoA [cytosol] + H+ [periplasm] + Hexanoate (n-C6:0) [periplasm] -> AMP [cytosol] + H+ [cytosol] + Hexanoyl-CoA (n-C6:0CoA) [cytosol] + Diphosphate [cytosol] | several | - | WP_035123095.1 or WP_035123364.1 or WP_052054165.1 | -
Fatty-acid-CoA thioesterase (hexanoate) | H2O + Hexanoyl-CoA (n-C6:0CoA) -> CoA + H+ + Hexanoate (n-C6:0) | cytosol | - | - | -
Fatty-acid-CoA ligase (octanoate transport via vectoral Co-A coupling) | ATP [cytosol] + CoA [cytosol] + H+ [periplasm] + Octanoate (n-C8:0) [periplasm] -> AMP [cytosol] + H+ [cytosol] + Octanoyl-CoA (n-C8:0CoA) [cytosol] + Diphosphate [cytosol] | several | - | WP_035123095.1 or WP_035123364.1 or WP_052054165.1 | -
Glucosamine-1-phosphate N-acetyltransferase | Acetyl-CoA + D-Glucosamine 1-phosphate -> N-Acetyl-D-glucosamine 1-phosphate + CoA + H+ | cytosol | 2.3.1.157 | WP_035123085.1 | -
UDP-N-acetylglucosamine diphosphorylase | N-Acetyl-D-glucosamine 1-phosphate + H+ + UTP -> Diphosphate + UDP-N-acetyl-D-glucosamine | cytosol | 2.7.7.23 | WP_035123085.1 | -
UDP-N-acetylglucosamine 1-carboxyvinyltransferase | Phosphoenolpyruvate + UDP-N-acetyl-D-glucosamine -> Phosphate + UDP-N-acetyl-3-O-(1-carboxyvinyl)-D-glucosamine | cytosol | 2.5.1.7 | WP_084082835.1 | -
UDP-N-acetylenolpyruvoylglucosamine reductase | H+ + NADPH + UDP-N-acetyl-3-O-(1-carboxyvinyl)-D-glucosamine -> NADP+ + UDP-N-acetylmuramate | cytosol | 1.3.1.98 | WP_035121815.1 | -
UDP-N-acetylmuramoyl-L-alanine synthetase | L-Alanine + ATP + UDP-N-acetylmuramate -> ADP + H+ + Phosphate + UDP-N-acetylmuramoyl-L-alanine | cytosol | 6.3.2.8 | WP_035124141.1 | -
UDP-N-acetylmuramoyl-L-alanyl-D-glutamate synthetase | ATP + D-Glutamate + UDP-N-acetylmuramoyl-L-alanine -> ADP + H+ + Phosphate + UDP-N-acetylmuramoyl-L-alanyl-D-glutamate | cytosol | 6.3.2.9 | WP_035124143.1 | -
UDP-N-acetylmuramoyl-L-alanyl-D-glutamyl-meso-2,6-diaminopimelate synthetase | Meso-2,6-Diaminoheptanedioate + ATP + UDP-N-acetylmuramoyl-L-alanyl-D-glutamate -> ADP + H+ + Phosphate + UDP-N-acetylmuramoyl-L-alanyl-D-gamma-glutamyl-meso-2,6-diaminopimelate | cytosol | 6.3.2.13 | WP_035124149.1 or WP_052054294.1 | -
Alpha-D-glucose cytidylyltransferase | CTP + D-Glucose 1-phosphate + H+ <-> Diphosphate + CDP-glucose | cytosol | 2.7.7.33 | - | -
CDP glucose 4 6 dehydratase | CDP-glucose -> H2O + CDP-4-dehydro-6-deoxy-D-glucose | cytosol | 4.2.1.45 | - | -
CDP 4 dehydro 6 deoxyglucose reductase | H+ + NADH + CDP-4-dehydro-6-deoxy-D-glucose -> H2O + NAD+ + CDP-4-dehydro-3-6-dideoxy-D-glucose | cytosol | - | - | -
CDP abequose synthase | H+ + NADH + CDP-4-dehydro-3-6-dideoxy-D-glucose -> NAD+ + CDP-abequose | cytosol | - | - | -
Abequosyl transferase | CDP-abequose + Undecaprenyl diphosphate galactose-rhamnose-mannose -> CDP + H+ + Undecaprenyl diphosphate galactose-rhamnose-mannose-abequose | cytosol | - | - | -
O-antigen Acetyl-Transferase | Acetyl-CoA + Undecaprenyl diphosphate galactose-rhamnose-mannose-abequose -> CoA + Undecaprenyl diphosphate galactose-rhamnose-mannose-abequose-acetyl | cytosol | - | - | -
Glucose-1-phosphate thymidylyltransferase | DTTP + D-Glucose 1-phosphate + H+ -> DTDPglucose + Diphosphate | cytosol | 2.7.7.24 | WP_035120021.1 | -
DTDPglucose 4,6-dehydratase | DTDPglucose -> DTDP-4-dehydro-6-deoxy-D-glucose + H2O | cytosol | 4.2.1.46 | WP_035120023.1 or WP_035122201.1 | -
DTDP-4-dehydrorhamnose 3,5-epimerase | DTDP-4-dehydro-6-deoxy-D-glucose -> DTDP-4-dehydro-6-deoxy-L-mannose | cytosol | 5.1.3.13 | WP_084082583.1 | -
DTDP-4-dehydrorhamnose reductase | DTDP-4-dehydro-6-deoxy-L-mannose + H+ + NADPH -> DTDP-L-rhamnose + NADP+ | cytosol | 1.1.1.133 | WP_052054374.1 | -
Rhamnosyl transferase | DTDP-L-rhamnose + Undecaprenyl diphosphate galactose -> DTDP + H+ + Undecaprenyl diphosphate galactose-rhamnose | cytosol | - | - | -
Mannosyl transferase | GDP-D-mannose + Undecaprenyl diphosphate galactose-rhamnose -> GDP + H+ + Undecaprenyl diphosphate galactose-rhamnose-mannose | cytosol | - | - | -
UTP-glucose-1-phosphate uridylyltransferase (irreversible) | D-Glucose 1-phosphate + H+ + UTP -> Diphosphate + UDPglucose | cytosol | 2.7.7.9 | WP_035119537.1 | -
UDPglucose 6-dehydrogenase | H2O + 2 NAD+ + UDPglucose -> 3 H+ + 2 NADH + UDP-D-glucuronate | cytosol | 1.1.1.22 | WP_035122357.1 | -
Glutamine-fructose-6-phosphate transaminase | D-Fructose 6-phosphate + L-Glutamine -> D-Glucosamine 6-phosphate + L-Glutamate | cytosol | 2.6.1.16 | WP_035121131.1 | -
Glutamate racemase | D-Glutamate <-> L-Glutamate | cytosol | 5.1.1.3 | WP_035120221.1 | -
Myo-inositol 1-phosphatase | H2O + 1D-myo-Inositol 1-phosphate -> Myo-Inositol + Phosphate | cytosol | 3.1.3.25 | WP_035121903.1 or WP_035122540.1 | -
Murein polymerizing transglycosylase | 2 Undecaprenyl-diphospho-N-acetylmuramoyl-(N-acetylglucosamine)-L-ala-D-glu-meso-2,6-diaminopimeloyl-D-ala-D-ala -> 2 H+ + Two linked disacharide pentapeptide murein units (uncrosslinked, middle of chain) + 2 Undecaprenyl diphosphate | extracellular space | - | WP_052054301.1 | -
Murein crosslinking transpeptidase 1A:(A2pm->D-ala) (periplasm) | Two linked disacharide pentapeptide murein units (uncrosslinked, middle of chain) -> D-Alanine + Two disacharide linked murein units, pentapeptide crosslinked tetrapeptide (A2pm->D-ala) (middle of chain) | extracellular space | - | WP_052054301.1 | -
Murein crosslinking transpeptidase 1B:(A2pm->A2pm) (periplasm) | Two linked disacharide pentapeptide murein units (uncrosslinked, middle of chain) -> D-Alanyl-D-alanine + Two disacharide linked murein units, pentapeptide corsslinked tripeptide (A2pm->A2pm) (middle of chain) | extracellular space | - | WP_052054301.1 | -
Murein polymerizing transglycosylase 2 (three linked units) | Two linked disacharide pentapeptide murein units (uncrosslinked, middle of chain) + Undecaprenyl-diphospho-N-acetylmuramoyl-(N-acetylglucosamine)-L-ala-D-glu-meso-2,6-diaminopimeloyl-D-ala-D-ala -> H+ + Three linked disacharide pentapeptide murein units (uncrosslinked, middle of chain) + Undecaprenyl diphosphate | extracellular space | - | WP_052054301.1 | -
Murein crosslinking transpeptidase 1A:(A2pm->D-ala) (periplasm) | Three linked disacharide pentapeptide murein units (uncrosslinked, middle of chain) -> 2 D-Alanine + Three disacharide linked murein units (pentapeptide crosslinked tetrapeptide (A2pm->D-ala) tetrapeptide corsslinked tetrapeptide (A2pm->D-ala)) (middle of chain) | extracellular space | - | WP_052054301.1 | -
Undecaprenyl-diphosphatase | H2O + Undecaprenyl diphosphate -> H+ + Phosphate + Undecaprenyl phosphate | cytosol | - | WP_052054013.1 | -
Undecaprenol-phosphate galactosephosphotransferase | 2 H+ + Undecaprenyl phosphate + UDPgalactose -> UMP + Undecaprenyl diphosphate galactose | cytosol | - | - | -
GDP-mannose phyrophosphatase | GDP-D-mannose + H2O -> GMP + 2 H+ + D-Mannose 1-phosphate | cytosol | 3.6.1.21 | - | -
Mannose-1-phosphate guanylyltransferase (GDP) | GDP + H+ + D-Mannose 1-phosphate -> GDP-D-mannose + Phosphate | cytosol | 2.7.7.22 | WP_052054340.1 | -